Pathway: Phenylalanine, tyrosine and tryptophan biosynthesis - Fulvivirga ligni
KEGG pathway flw00400
Organism: Fulvivirga ligni (Prokaryotes > Bacteria > Bacteroidota > Fulvivirga)
Derived from the reference map by orthology, which does not show that the pathway is active here.
Class: Metabolism > Amino acid metabolism

## Tryptophan biosynthesis, chorismate => tryptophan (module M00023, complete in this genome)
1) Chorismate => Anthranilate. Chorismate + Ammonia <=> Anthranilate + Pyruvate + H2O (R00985, EC 4.1.3.27). Catalysed by anthranilate synthase component I: LVD16_22620; anthranilate synthase component II: LVD16_05885, LVD16_22615. Alternatively: Chorismate + L-Glutamine <=> Anthranilate + Pyruvate + L-Glutamate (R00986, EC 4.1.3.27). Catalysed by anthranilate synthase component I: LVD16_22620; anthranilate synthase component II: LVD16_05885, LVD16_22615.
2) Anthranilate <=> N-(5-Phospho-D-ribosyl)anthranilate. N-(5-Phospho-D-ribosyl)anthranilate + Diphosphate <=> Anthranilate + 5-Phospho-alpha-D-ribose 1-diphosphate (R01073, EC 2.4.2.18). Catalysed by anthranilate phosphoribosyltransferase: trpD (LVD16_22610).
3) N-(5-Phospho-D-ribosyl)anthranilate <=> 1-(2-Carboxyphenylamino)-1-deoxy-D-ribulose 5-phosphate (R03509, EC 5.3.1.24). Catalysed by phosphoribosylanthranilate isomerase: LVD16_16140, LVD16_22600.
4) 1-(2-Carboxyphenylamino)-1-deoxy-D-ribulose 5-phosphate <=> Indoleglycerol phosphate. 1-(2-Carboxyphenylamino)-1-deoxy-D-ribulose 5-phosphate <=> Indoleglycerol phosphate + CO2 + H2O (R03508, EC 4.1.1.48). Catalysed by indole-3-glycerol phosphate synthase: trpC (LVD16_22605).
5) Indoleglycerol phosphate <=> L-Tryptophan. L-Serine + Indoleglycerol phosphate <=> L-Tryptophan + D-Glyceraldehyde 3-phosphate + H2O (R02722, EC 4.2.1.20). Catalysed by tryptophan synthase alpha chain: trpA (LVD16_22590); tryptophan synthase beta chain: trpB (LVD16_22595).

## Shikimate pathway, phosphoenolpyruvate + erythrose-4P => chorismate (module M00022, partly present)
1) Phosphoenolpyruvate + D-Erythrose 4-phosphate => 2-Dehydro-3-deoxy-D-arabino-heptonate 7-phosphate. Phosphoenolpyruvate + D-Erythrose 4-phosphate + H2O <=> 2-Dehydro-3-deoxy-D-arabino-heptonate 7-phosphate + Orthophosphate (R01826, EC 2.5.1.54). Catalysed by 3-deoxy-7-phosphoheptulonate synthase: LVD16_10175, aroF (LVD16_22585).
2) 2-Dehydro-3-deoxy-D-arabino-heptonate 7-phosphate => 3-Dehydroquinate. 2-Dehydro-3-deoxy-D-arabino-heptonate 7-phosphate <=> 3-Dehydroquinate + Orthophosphate (R03083, EC 4.2.3.4). Catalysed by 3-dehydroquinate synthase: aroB (LVD16_07190), LVD16_20450.
3) 3-Dehydroquinate <=> 3-Dehydroshikimate. 3-Dehydroquinate <=> 3-Dehydroshikimate + H2O (R03084, EC 4.2.1.10). Catalysed by 3-dehydroquinate dehydratase II: aroQ (LVD16_25670).
4) 3-Dehydroshikimate <=> Shikimate. Reaction R02413. No gene is listed for this step.
5) Shikimate => Shikimate 3-phosphate. ATP + Shikimate <=> ADP + Shikimate 3-phosphate (R02412, EC 2.7.1.71). Catalysed by shikimate kinase: LVD16_00720.
6) Shikimate 3-phosphate <=> 5-O-(1-Carboxyvinyl)-3-phosphoshikimate. Phosphoenolpyruvate + Shikimate 3-phosphate <=> Orthophosphate + 5-O-(1-Carboxyvinyl)-3-phosphoshikimate (R03460, EC 2.5.1.19). Catalysed by 3-phosphoshikimate 1-carboxyvinyltransferase: LVD16_07180.
7) 5-O-(1-Carboxyvinyl)-3-phosphoshikimate => Chorismate. 5-O-(1-Carboxyvinyl)-3-phosphoshikimate <=> Chorismate + Orthophosphate (R01714, EC 4.2.3.5). Catalysed by chorismate synthase: aroC (LVD16_01960).

## Tyrosine biosynthesis, chorismate => HPP => tyrosine (module M00025, partly present)
1) Chorismate <=> Prephenate (R01715, EC 5.4.99.5). Catalysed by chorismate mutase / prephenate dehydratase: pheA (LVD16_07195).
2) Prephenate <=> 3-(4-Hydroxyphenyl)pyruvate. Prephenate + NAD+ <=> 3-(4-Hydroxyphenyl)pyruvate + CO2 + NADH + H+ (R01728, EC 1.3.1.12). Catalysed by prephenate dehydrogenase: LVD16_22570.
3) 3-(4-Hydroxyphenyl)pyruvate <=> L-Tyrosine. L-Tyrosine + 2-Oxoglutarate <=> 3-(4-Hydroxyphenyl)pyruvate + L-Glutamate (R00734, EC 2.6.1.1, 2.6.1.9). Catalysed by aspartate aminotransferase: LVD16_06685; histidinol-phosphate aminotransferase: LVD16_06470, hisC (LVD16_21580).

## Further reactions
- Prephenate => Phenylpyruvate. Prephenate <=> Phenylpyruvate + H2O + CO2 (R01373, EC 4.2.1.51). Catalysed by chorismate mutase / prephenate dehydratase: pheA.
- Phenylpyruvate <=> L-Phenylalanine. L-Phenylalanine + 2-Oxoglutarate <=> Phenylpyruvate + L-Glutamate (R00694, EC 2.6.1.1, 2.6.1.9). Catalysed by aspartate aminotransferase: LVD16_06685; histidinol-phosphate aminotransferase: LVD16_06470, hisC.
- L-Arogenate => L-Phenylalanine. L-Arogenate <=> L-Phenylalanine + H2O + CO2 (R00691, EC 4.2.1.51). Catalysed by chorismate mutase / prephenate dehydratase: pheA.
- Indoleglycerol phosphate <=> Indole. Indoleglycerol phosphate <=> Indole + D-Glyceraldehyde 3-phosphate (R02340, EC 4.2.1.20). Catalysed by tryptophan synthase alpha chain: trpA; tryptophan synthase beta chain: trpB.
- Indole => L-Tryptophan. L-Serine + Indole <=> L-Tryptophan + H2O (R00674, EC 4.2.1.20). Catalysed by tryptophan synthase alpha chain: trpA; tryptophan synthase beta chain: trpB.
- L-Phenylalanine => L-Tyrosine. Tetrahydrobiopterin + L-Phenylalanine + Oxygen <=> Dihydrobiopterin + L-Tyrosine + H2O (R01795, EC 1.14.16.1). Catalysed by phenylalanine-4-hydroxylase: phhA (LVD16_22580).

## Modules complete in this genome
- Tryptophan biosynthesis, chorismate => tryptophan (M00023)
